Peptidyl-diphthamide biosynthesis in Encephalitozoon cuniculi GB-M1

Class: Protein modification. Proteins placed by automatic annotation (unreviewed entries).

Member: diphthine methyl ester synthase (EC 2.1.1.314). Genes: ECU11_1430 (Q8SQT9)
  2-[(3S)-amino-3-carboxypropyl]-L-histidyl-[translation elongation factor 2] + 4 S-adenosyl-L-methionine = diphthine methyl ester-[translation elongation factor 2] + 4 S-adenosyl-L-homocysteine + 3 H(+) [RHEA:42652]
